superpathway of C28 brassinosteroid biosynthesis

Organism: Arabidopsis thaliana Ler
Source: LerCyc enzyme list, placed on PMN pathways by enzyme name (computationally predicted pathway/genome database)

Steps:
1. H+ + teasterone + NADPH + dioxygen => 7-oxateasterone + NADP+ + H2O (EC 1.14.13; RXN-11537)
   no enzyme is linked to this step in the database
2. 7-oxateasterone => 7-oxatyphasterol (RXN-11539)
   no enzyme is linked to this step in the database
3. H+ + typhasterol + NADPH + dioxygen => 7-oxatyphasterol + NADP+ + H2O (EC 1.14.13; RXN-11538)
   no enzyme is linked to this step in the database
[brassinosteroid biosynthesis II]
4. campesterol => campest-4-en-3β-ol (EC 5.3.3.1; RXN-709)
   no enzyme is linked to this step in the database
5. campest-4-en-3β-ol + NAD+ => campest-4-en-3-one + NADH + H+ (EC 1.1.1.357; RXN-710)
   no enzyme is linked to this step in the database
6. H+ + campest-4-en-3-one + dioxygen + NADPH => (22α)-hydroxy-campest-4-en-3-one + H2O + NADP+ (EC 1.14.13; RXN-4231)
   enzyme: campest-4-en-3-one hydroxylase, encoded by GENE-AXX17_AT3G44890, GENE-AXX17_AT5G13890
7. H+ + campesterol + dioxygen + NADPH => (22α)-hydroxy-campesterol + H2O + NADP+ (EC 1.14.13; RXN-4225)
   enzyme: campesterol,NADPH:oxygen oxidoreductase, encoded by GENE-AXX17_AT3G44890, GENE-AXX17_AT5G13890
8. (22α)-hydroxy-campesterol + an oxidized electron carrier => (22α)-hydroxy-campest-4-en-3-one + a reduced two electron carrier (EC 1.1.99; RXN-4226)
   no enzyme is linked to this step in the database
9. H+ + (22α)-hydroxy-campest-4-en-3-one + NADPH => (22S,24R)-22-hydroxy-5α-ergostan-3-one + NADP+ (EC 1.3.1; RXN-4229)
   no enzyme is linked to this step in the database
   follows step 6
10. H+ + campest-4-en-3-one + NADPH => (5α)-campestan-3-one + NADP+ (EC 1.3.1; RXN-711)
   no enzyme is linked to this step in the database
   follows step 5
11. H+ + (5α)-campestan-3-one + dioxygen + NADPH => (22S,24R)-22-hydroxy-5α-ergostan-3-one + H2O + NADP+ (EC 1.14.13; RXN-4230)
   no enzyme is linked to this step in the database
12. (22S,24R)-22-hydroxy-5α-ergostan-3-one + a reduced two electron carrier => 6-deoxocathasterone + an oxidized electron carrier (EC 1.1; RXN-4228)
   no enzyme is linked to this step in the database
   follows step 9
13. (5α)-campestan-3-one + a reduced two electron carrier => campestanol + an oxidized electron carrier (EC 1.1; RXN-712)
   no enzyme is linked to this step in the database
   follows step 10
14. H+ + campestanol + dioxygen + NADPH => 6-deoxocathasterone + H2O + NADP+ (EC 1.14.13; RXN-773)
   enzyme: campestanol hydroxylase, encoded by GENE-AXX17_AT3G44890, GENE-AXX17_AT5G13890
15. 6-deoxocathasterone + dioxygen + a reduced two electron carrier => 6-deoxoteasterone + H2O + an oxidized electron carrier (EC 1.14.99; RXN-774)
   enzyme: 6-deoxocathasterone hydroxylase, encoded by GENE-AXX17_AT5G05190
   follows step 12
16. 6-deoxoteasterone + an oxidized electron carrier => 3-dehydro-6-deoxoteasterone + a reduced two electron carrier (EC 1.1; RXN-775)
   no enzyme is linked to this step in the database
17. (22S,24R)-22-hydroxy-5α-ergostan-3-one + dioxygen + NADPH + H+ => 3-dehydro-6-deoxoteasterone + NADP+ + H2O (EC 1.14.13.112; RXN-11101)
   enzyme: (22S)-22-hydroxy-5alpha-campestan-3-one C-23 hydroxylase, encoded by GENE-AXX17_AT3G14140, GENE-AXX17_AT4G41490
   follows step 9
18. H+ + (22α)-hydroxy-campest-4-en-3-one + NADPH + dioxygen => (22R,23R)-22,23-dihydroxy-campest-4-en-3-one + NADP+ + H2O (EC 1.14.13; RXN-11530)
   enzyme: (22S)-22-hydroxy-campest-4-en-3-one C-23 hydroxylase, encoded by GENE-AXX17_AT3G14140, GENE-AXX17_AT4G41490
   follows step 8
19. H+ + (22α)-hydroxy-campesterol + NADPH + dioxygen => (22R,23R)-22,23-dihydroxycampesterol + NADP+ + H2O (EC 1.14.13; RXN-11529)
   enzyme: (22S)-22-hydroxy-campesterol C-23 hydroxylase, encoded by GENE-AXX17_AT3G14140, GENE-AXX17_AT4G41490
   follows step 7
20. (22R,23R)-22,23-dihydroxycampesterol + an oxidized electron carrier => (22R,23R)-22,23-dihydroxy-campest-4-en-3-one + a reduced two electron carrier (EC 1.1.99; RXN-11533)
   no enzyme is linked to this step in the database
21. (22R,23R)-22,23-dihydroxy-campest-4-en-3-one + a reduced two electron carrier => 3-dehydro-6-deoxoteasterone + an oxidized electron carrier (EC 1.1; RXN-11534)
   no enzyme is linked to this step in the database
   follows step 18
22. 3-dehydro-6-deoxoteasterone + a reduced two electron carrier => 6-deoxotyphasterol + an oxidized electron carrier (EC 1.1; RXN-776)
   no enzyme is linked to this step in the database
   follows step 17, 16
23. a reduced two electron carrier + (22S,24R)-22-hydroxy-5α-ergostan-3-one => 3-epi-6-deoxocathasterone + an oxidized electron carrier (EC 1.1.99; RXN-11532)
   no enzyme is linked to this step in the database
   follows step 9
24. H+ + 3-epi-6-deoxocathasterone + NADPH + dioxygen => 6-deoxotyphasterol + NADP+ + H2O (EC 1.14.13; RXN-11531)
   enzyme: 3-epi-6-deoxocathasterone C-23 hydroxylase, encoded by GENE-AXX17_AT3G14140, GENE-AXX17_AT4G41490

Genes (5): GENE-AXX17_AT3G44890, GENE-AXX17_AT5G13890, GENE-AXX17_AT5G05190, GENE-AXX17_AT3G14140, GENE-AXX17_AT4G41490

Identifier: PWY-6544
Sub-pathways: brassinosteroid biosynthesis II
Evidence in the reference record: experimental
References: PMID 17138693, 12529536

Summary (from the reference record of this pathway):
Brassinosteroids (BRs) are steroidal hormones that regulate the growth and development of plants. The most abundant and widely occurring BRs are C28 steroids, and among them, brassinolide (BL) is the most biologically active one. The biosynthesis pathway of BL was initially elucidated by extensive metabolic studies which suggested parallel-branched pathways, namely the early and late C-6 oxidation pathways (brassinosteroid biosynthesis I). In all plant species examined to date, the 6-deoxo intermediates are predominant indicating that the late C-6 oxidation branch is the main route. Following the identification and biochemical characterization of CYP P450s involved in BR biosynthesis, an early C-22 oxidation branch (brassinosteroid biosynthesis II) was proposed which was indicated to be the dominant route leading to BL biosynthesis. More recently, a new shortcut via C-23 hydroxylation following C-22 oxidation was demonstrated (brassinosteroid biosynthesis II). Additional modifications (for example, lactonization) of the intermediates have also been reported [PMID 18685225]. The BL biosynthesis pathway may be best represented as a grid where substantial interconnections between the different proposed routes exist [PMID 17138693, 12529536].
